Organism: Pelagivirga sediminicola. Proteins placed by automatic annotation (unreviewed entries).

Sub-pathway: N(2)-acetyl-L-ornithine from L-glutamate
Step 1 of 4: amino-acid N-acetyltransferase (EC 2.3.1.1); glutamate N-acetyltransferase (EC 2.3.1.35). Genes: argJ (DC366_07600, A0A2T7G8I3)
  L-glutamate + acetyl-CoA = N-acetyl-L-glutamate + CoA + H(+) [RHEA:24292]
  N(2)-acetyl-L-ornithine + L-glutamate = N-acetyl-L-glutamate + L-ornithine [RHEA:15349]
Step 2 of 4: acetylglutamate kinase (EC 2.7.2.8). Genes: argB (DC366_11045, A0A2T7G726)
  N-acetyl-L-glutamate + ATP = N-acetyl-L-glutamyl 5-phosphate + ADP [RHEA:14629]
Step 3 of 4: N-acetyl-gamma-glutamyl-phosphate reductase (EC 1.2.1.38). Genes: argC (DC366_02250, A0A2T7GBJ4)
  N-acetyl-L-glutamate 5-semialdehyde + phosphate + NADP(+) = N-acetyl-L-glutamyl 5-phosphate + NADPH + H(+) [RHEA:21588]
Step 4 of 4: acetylornithine transaminase (EC 2.6.1.11). Genes: argD (DC366_05885, A0A2T7GA33)
  N(2)-acetyl-L-ornithine + 2-oxoglutarate = N-acetyl-L-glutamate 5-semialdehyde + L-glutamate [RHEA:18049]

Sub-pathway: carbamoyl phosphate from bicarbonate
Step 1 of 1: carbamoyl-phosphate synthase (glutamine-hydrolyzing) (EC 6.3.5.5). Genes: carA (DC366_10525, A0A2T7G6N1)
  hydrogencarbonate + L-glutamine + 2 ATP + H2O = carbamoyl phosphate + L-glutamate + 2 ADP + phosphate + 2 H(+) [RHEA:18633]
  L-glutamine + H2O = L-glutamate + NH4(+) [RHEA:15889]
Step 1 of 1: carbamoyl-phosphate synthase (glutamine-hydrolyzing) (EC 6.3.5.5); carbamoyl-phosphate synthase (ammonia) (EC 6.3.4.16). Genes: carB (DC366_05790, A0A2T7GA13)
  hydrogencarbonate + L-glutamine + 2 ATP + H2O = carbamoyl phosphate + L-glutamate + 2 ADP + phosphate + 2 H(+) [RHEA:18633]
  hydrogencarbonate + NH4(+) + 2 ATP = carbamoyl phosphate + 2 ADP + phosphate + 2 H(+) [RHEA:18029]

Sub-pathway: L-arginine from L-ornithine and carbamoyl phosphate
Step 2 of 3: argininosuccinate synthase (EC 6.3.4.5). Genes: argG (DC366_07735, A0A2T7G8N2)
  L-citrulline + L-aspartate + ATP = 2-(N(omega)-L-arginino)succinate + AMP + diphosphate + H(+) [RHEA:10932]
Step 3 of 3: argininosuccinate lyase (EC 4.3.2.1). Genes: argH (DC366_14695, A0A2T7G4M0)
  2-(N(omega)-L-arginino)succinate = fumarate + L-arginine [RHEA:24020]

Pathway: L-arginine biosynthesis (amino-acid biosynthesis) in Pelagivirga sediminicola.
